L-histidine degradation into L-glutamate in Gadus morhua

Class: Amino-acid degradation. Proteins placed by automatic annotation (unreviewed entries).

Sub-pathway: N-formimidoyl-L-glutamate from L-histidine
Step 1 of 3: histidine ammonia-lyase (EC 4.3.1.3). Genes: HAL (A0A8C4ZAW6)
  L-histidine = trans-urocanate + NH4(+) [RHEA:21232]
Step 2 of 3: urocanate hydratase (EC 4.2.1.49). Genes: LOC115557172 (A0A8C4ZAL4)
  4-imidazolone-5-propanoate = trans-urocanate + H2O [RHEA:13101]

Not placed at a step:
Other members. Genes: ftcd (A0A8C4ZK83), LOC115557172 (A0A8C5AVZ1)
